Organism: Marinitenerispora sediminis. Proteins placed by automatic annotation (unreviewed entries).

Member: pyridoxal 5'-phosphate synthase (glutamine hydrolyzing) (EC 4.3.3.6). Genes: pdxS (DEF24_08265, A0A368T823)
  aldehydo-D-ribose 5-phosphate + D-glyceraldehyde 3-phosphate + L-glutamine = pyridoxal 5'-phosphate + L-glutamate + phosphate + 3 H2O + H(+) [RHEA:31507]
Member: pyridoxal 5'-phosphate synthase (glutamine hydrolyzing) (EC 4.3.3.6); glutaminase (EC 3.5.1.2). Genes: pdxT (DEF24_08270, A0A368T7Z2)
  aldehydo-D-ribose 5-phosphate + D-glyceraldehyde 3-phosphate + L-glutamine = pyridoxal 5'-phosphate + L-glutamate + phosphate + 3 H2O + H(+) [RHEA:31507]
  L-glutamine + H2O = L-glutamate + NH4(+) [RHEA:15889]

Pathway: pyridoxal 5'-phosphate biosynthesis (cofactor biosynthesis) in Marinitenerispora sediminis.
